Pyrimidine metabolism - Marinobacter salarius
KEGG pathway msr00240
Organism: Marinobacter salarius (Prokaryotes > Bacteria > other Gammaproteobacteria > Marinobacter)
Derived from the reference map by orthology, which does not show that the pathway is active here.
Class: Metabolism > Nucleotide metabolism

[Pyrimidine degradation, uracil => 3-hydroxypropanoate (module M00939, complete in this genome)]
Step 1: Uracil => (Z)-3-Ureidoacrylate peracid. Uracil + Reduced FMN + Oxygen <=> (Z)-3-Ureidoacrylate peracid + FMN (R09936, EC 1.14.99.46). Catalysed by pyrimidine oxygenase: AU15_03000; flavin reductase: AU15_11495.
Step 2: (Z)-3-Ureidoacrylate peracid => (Z)-3-Peroxyaminoacrylate. (Z)-3-Ureidoacrylate peracid + H2O <=> (Z)-3-Peroxyaminoacrylate + Carbamate (R09947, EC 3.5.1.110). Catalysed by ureidoacrylate peracid hydrolase: AU15_03005.
Step 3: (Z)-3-Peroxyaminoacrylate <=> Aminoacrylate (R09982). Catalysed by aminoacrylate peracid reductase: AU15_03010.
Step 4: Aminoacrylate => 3-Oxopropanoate. Aminoacrylate + H2O <=> 3-Oxopropanoate + Ammonia (R09983, EC 3.5.1.-). Catalysed by aminoacrylate hydrolase: AU15_03015, AU15_11485.
Step 5: 3-Oxopropanoate => 3-Hydroxypropanoate. 3-Hydroxypropanoate + NADP+ <=> 3-Oxopropanoate + NADPH + H+ (R09289, EC 1.1.1.-). Catalysed by 3-hydroxypropanoate dehydrogenase: AU15_03020, AU15_11490.

[Further reactions]
* N-Carbamoyl-L-aspartate <=> (S)-Dihydroorotate. (S)-Dihydroorotate + H2O <=> N-Carbamoyl-L-aspartate (R01993, EC 3.5.2.3). Catalysed by dihydroorotase: AU15_14435, AU15_05885, AU15_11360.
* (S)-Dihydroorotate <=> Orotate. (S)-Dihydroorotate + Quinone <=> Orotate + Hydroquinone (R01868, EC 1.3.5.2). Catalysed by dihydroorotate dehydrogenase: AU15_06410.
* Orotidine 5'-phosphate => UMP. Orotidine 5'-phosphate <=> UMP + CO2 (R00965, EC 4.1.1.23). Catalysed by orotidine-5'-phosphate decarboxylase: AU15_06345.
* UDP => dUDP. dUDP + Thioredoxin disulfide + H2O <=> Thioredoxin + UDP (R02018, EC 1.17.4.1). Catalysed by ribonucleoside-diphosphate reductase alpha chain: AU15_06730.
* dUTP => dUMP. dUTP + H2O <=> dUMP + Diphosphate (R02100, EC 3.6.1.23). Catalysed by dUTP diphosphatase: AU15_02020.
* UMP <=> UDP. ATP + UMP <=> ADP + UDP (R00158, EC 2.7.4.22). Catalysed by uridylate kinase: AU15_16985.
* Uracil => UMP. UMP + Diphosphate <=> Uracil + 5-Phospho-alpha-D-ribose 1-diphosphate (R00966, EC 2.4.2.9). Catalysed by pyrimidine operon attenuation protein / uracil phosphoribosyltransferase: AU15_05875.
* UMP => Uridine. UMP + H2O <=> Uridine + Orthophosphate (R00963, EC 3.1.3.5). Catalysed by 5'/3'-nucleotidase: surE (AU15_16200); 5'-nucleotidase / UDP-sugar diphosphatase: AU15_09610.
* Uridine <=> Uracil. Uridine + Orthophosphate <=> Uracil + alpha-D-Ribose 1-phosphate (R01876, EC 2.4.2.2). Catalysed by purine/pyrimidine-nucleoside phosphorylase: AU15_00190.
* dUMP => Deoxyuridine. dUMP + H2O <=> Deoxyuridine + Orthophosphate (R02102, EC 3.1.3.5, 3.1.3.89). Catalysed by 5'/3'-nucleotidase: surE; 5'-deoxynucleotidase: AU15_04905; 5'-nucleotidase / UDP-sugar diphosphatase: AU15_09610.
* dTMP => Thymidine. dTMP + H2O <=> Thymidine + Orthophosphate (R01569, EC 3.1.3.5, 3.1.3.89). Catalysed by 5'/3'-nucleotidase: surE; 5'-deoxynucleotidase: AU15_04905; 5'-nucleotidase / UDP-sugar diphosphatase: AU15_09610.
* Thymidine <=> Thymine + 2-Deoxy-D-ribose 1-phosphate. Thymidine + Orthophosphate <=> Thymine + 2-Deoxy-D-ribose 1-phosphate (R01570, EC 2.4.2.2). Catalysed by purine/pyrimidine-nucleoside phosphorylase: AU15_00190.
* dTTP => dTMP. dTTP + H2O <=> dTMP + Diphosphate (R11323, EC 3.6.1.9, 3.6.1.-). Catalysed by nucleoside triphosphate diphosphatase: AU15_16645; nucleoside triphosphate pyrophosphatase: AU15_00845.
* Ureidoacrylate => Aminoacrylate + Carbamate. Ureidoacrylate + H2O <=> Aminoacrylate + Carbamate (R09980, EC 3.5.1.110). Catalysed by ureidoacrylate peracid hydrolase: AU15_03005.
* UTP => UMP. UTP + H2O <=> UMP + Diphosphate (R00662, EC 3.6.1.9, 3.6.1.-). Catalysed by nucleoside triphosphate diphosphatase: AU15_16645; nucleoside triphosphate pyrophosphatase: AU15_00845.
* CTP => CMP. CTP + H2O <=> CMP + Diphosphate (R00515, EC 3.6.1.9, 3.6.1.-). Catalysed by nucleoside triphosphate diphosphatase: AU15_16645; nucleoside triphosphate pyrophosphatase: AU15_00845.
* Cytosine <=> Cytidine. Cytidine + Orthophosphate <=> Cytosine + alpha-D-Ribose 1-phosphate (R02296, EC 2.4.2.2). Catalysed by purine/pyrimidine-nucleoside phosphorylase: AU15_00190.
* CMP => Cytidine. CMP + H2O <=> Cytidine + Orthophosphate (R00511, EC 3.1.3.5). Catalysed by 5'/3'-nucleotidase: surE; 5'-nucleotidase / UDP-sugar diphosphatase: AU15_09610.
* CDP => dCDP. dCDP + Thioredoxin disulfide + H2O <=> Thioredoxin + CDP (R02024, EC 1.17.4.1). Catalysed by ribonucleoside-diphosphate reductase alpha chain: AU15_06730.
* dCMP => Deoxycytidine. dCMP + H2O <=> Deoxycytidine + Orthophosphate (R01664, EC 3.1.3.5, 3.1.3.89). Catalysed by 5'/3'-nucleotidase: surE; 5'-deoxynucleotidase: AU15_04905; 5'-nucleotidase / UDP-sugar diphosphatase: AU15_09610.
* 3'-UMP => Uridine. 3'-UMP + H2O <=> Uridine + Orthophosphate (R01877, EC 3.1.3.6). Catalysed by 5'/3'-nucleotidase: surE.
* 3'-CMP => Cytidine. 3'-CMP + H2O <=> Cytidine + Orthophosphate (R02370, EC 3.1.3.6). Catalysed by 5'/3'-nucleotidase: surE.

[Modules complete in this genome]
* Pyrimidine degradation, uracil => 3-hydroxypropanoate (M00939)
